Hexose metabolism in Linderina pennispora

Class: Carbohydrate metabolism. Proteins placed by automatic annotation (unreviewed entries).

Member: aldose 1-epimerase (EC 5.1.3.3). Genes: DL89DRAFT_291288 (A0A1Y1WFX5)
  alpha-D-glucose = beta-D-glucose [RHEA:10264]
